Organism: Chenopodium quinoa
Source: MapMan bin assignment (MapMan store resource 546)

Component (2):
aur62010002-ra, aur62012990-ra

Co-activator component (2):
aur62007410-ra, aur62027322-ra

MapMan bin: DNA damage response > DNA damage sensing and signalling > ATR pathway > ATR-ATRIP transducer kinase complex
Identifier: 14.1.2.3
Parent bin: DNA damage response > DNA damage sensing and signalling > ATR pathway
Child terms with annotated genes: DNA damage response > DNA damage sensing and signalling > ATR pathway > ATR-ATRIP transducer kinase complex > kinase component ATR (2); DNA damage response > DNA damage sensing and signalling > ATR pathway > ATR-ATRIP transducer kinase complex > kinase co-activator component ATRIP (2)
